Organism: Fragaria vesca
Source: PlantRegMap
Method: promoter motif matches that lie in conserved elements or pass the FunTFBS conservation filter

Targets with a functional binding site (FunTFBS) (4):
gene12504-v1.0-hybrid, gene04338-v1.0-hybrid, gene12187-v1.0-hybrid, gene33939-v1.0-hybrid

Targets with a motif in a conserved element (12):
gene03892-v1.0-hybrid, gene03941-v1.0-hybrid, gene10173-v1.0-hybrid, gene10726-v1.0-hybrid, gene12764-v1.0-hybrid, gene15230-v1.0-hybrid, gene17709-v1.0-hybrid, gene19800-v1.0-hybrid, gene21265-v1.0-hybrid, gene22393-v1.0-hybrid, gene29182-v1.0-hybrid, gene34664-v1.0-hybrid

Regulon: gene24027-v1.0-hybrid targets
